Bacillus atrophaeus SW

Carbohydrate-active enzymes of this genome, by CAZy family (locus or protein name [GenBank protein]).
Taxonomy ID: 1452
Lineage: cellular organisms; Bacteria; Bacillati; Bacillota; Bacilli; Caryophanales; Bacillaceae; Bacillus; Bacillus subtilis group
Glycoside Hydrolases (GH) in 40 proteins; GlycosylTransferases (GT) in 47 proteins; Polysaccharide Lyases (PL) in 7 proteins; Carbohydrate Esterases (CE) in 14 proteins; Auxiliary Activitys (AA) in 1 proteins; Carbohydrate-Binding Modules (CBM) in 24 proteins

GH1 (2): AAHT65_08830 [XAK54456.1]; AAHT65_05520 [XAK53900.1]
GH3 (1): AAHT65_07860 [XAK54295.1]
GH4 (4): AAHT65_10820 [XAK51021.1]; AAHT65_20895 [XAK52813.1]; AAHT65_05120 (LicH) [XAK53833.1]; AAHT65_11295 (GlvA) [XAK51110.1]
GH13 (3): AAHT65_11090 (TreC) [XAK51072.1]; AAHT65_01450 [XAK53163.1]; AAHT65_08530 [XAK54402.1]
GH13+CBM26 (1): AAHT65_18080 [XAK52304.1]
GH18 (2): AAHT65_20875 [XAK55011.1]; AAHT65_02890 [XAK53426.1]
GH18+CBM5 (1): AAHT65_20880 [XAK52810.1]
GH23 (2): AAHT65_17540 [XAK52209.1]; AAHT65_13090 [XAK51421.1]
GH32 (3): AAHT65_16385 [XAK52016.1]; AAHT65_03065 [XAK53458.1]; AAHT65_04830 [XAK53782.1]
GH43 (2): AAHT65_05555 [XAK53906.1]; AAHT65_21435 [XAK52916.1]
GH46 (1): AAHT65_16595 (CsN) [XAK52049.1]
GH51 (2): AAHT65_21260 [XAK52883.1]; AAHT65_21370 [XAK52903.1]
GH68 (1): AAHT65_03060 [XAK54810.1]
GH73 (2): AAHT65_03645 [XAK53564.1]; AAHT65_01315 [XAK53139.1]
GH105 (2): AAHT65_00700 [XAK53048.1]; AAHT65_10750 [XAK54778.1]
GH126 (1): AAHT65_09335 [XAK54545.1]
GH146 (1): AAHT65_03870 [XAK53608.1]
GH171 (1): AAHT65_07855 [XAK54294.1]
GHnc (3): AAHT65_11310 [XAK51113.1]; AAHT65_13660 [XAK54939.1]; AAHT65_07680 [XAK54262.1]
GT1 (3): AAHT65_17675 [XAK52235.1]; AAHT65_09980 [XAK54643.1]; AAHT65_13415 [XAK51478.1]
GT2 (16): AAHT65_02985 [XAK53444.1]; AAHT65_18035 [XAK52299.1]; AAHT65_13935 [XAK51572.1]; AAHT65_08165 [XAK54342.1]; AAHT65_02960 [XAK53439.1]; AAHT65_14065 [XAK51598.1]; AAHT65_03670 [XAK53569.1]; AAHT65_13780 [XAK51543.1]; AAHT65_10920 [XAK51041.1]; AAHT65_09350 [XAK54547.1]; AAHT65_11460 [XAK51141.1]; AAHT65_03545 [XAK53546.1]; AAHT65_04795 [XAK53775.1]; AAHT65_04760 [XAK53768.1]; AAHT65_02970 [XAK53441.1]; AAHT65_10890 [XAK51035.1]
GT4 (9): AAHT65_01070 [XAK53115.1]; AAHT65_01085 [XAK53118.1]; AAHT65_18535 (BshA) [XAK52386.1]; AAHT65_03540 [XAK53545.1]; AAHT65_02980 [XAK53443.1]; AAHT65_03625 [XAK53560.1]; AAHT65_02990 [XAK53445.1]; AAHT65_03565 [XAK53550.1]; AAHT65_19865 [XAK52633.1]
GT5 (1): AAHT65_01105 (GlgA) [XAK53122.1]
GT8 (1): AAHT65_05045 [XAK53819.1]
GT26 (1): AAHT65_03635 [XAK53562.1]
GT28 (3): AAHT65_15040 (MurG) [XAK51778.1]; AAHT65_14040 [XAK51593.1]; AAHT65_18240 [XAK52334.1]
GT35 (1): AAHT65_01100 (GlgP) [XAK53121.1]
GT51 (4): AAHT65_04630 [XAK53742.1]; AAHT65_18465 [XAK52373.1]; AAHT65_01560 [XAK53184.1]; AAHT65_12355 [XAK51287.1]
GT119 (4): AAHT65_15035 (SpovE) [XAK51777.1]; AAHT65_14840 [XAK51742.1]; AAHT65_04090 (FtsW) [XAK53646.1]; AAHT65_04875 [XAK53790.1]
GT122 (1): AAHT65_02975 [XAK53442.1]
GTnc (3): AAHT65_10885 [XAK51034.1]; AAHT65_04140 (PseG) [XAK53655.1]; AAHT65_10895 [XAK51036.1]
PL1 (2): AAHT65_05485 [XAK54839.1]; AAHT65_10990 [XAK51054.1]
PL3 (1): AAHT65_03265 [XAK53492.1]
PL9 (1): AAHT65_19040 [XAK52482.1]
PL11 (2): AAHT65_10780 [XAK51014.1]; AAHT65_10775 [XAK54905.1]
PL26 (1): AAHT65_10800 [XAK51017.1]
CE4 (7): AAHT65_20275 [XAK52712.1]; AAHT65_11190 (PdaA) [XAK51090.1]; AAHT65_07400 (PdaB) [XAK54212.1]; AAHT65_09675 [XAK54891.1]; AAHT65_15780 [XAK51923.1]; AAHT65_12120 [XAK54917.1]; AAHT65_13365 [XAK51470.1]
CE7 (1): AAHT65_08705 (CaH) [XAK54433.1]
CE9 (1): AAHT65_03295 (NagA) [XAK53498.1]
CE12 (3): AAHT65_10760 [XAK54780.1]; AAHT65_10790 [XAK51016.1]; AAHT65_05385 [XAK53880.1]
CE14 (1): AAHT65_18540 (Bshb1) [XAK52387.1]
CEnc (1): AAHT65_20335 [XAK52722.1]
AA10 (1): AAHT65_18085 [XAK52305.1]
CBM34+GH13 (1): AAHT65_19005 [XAK52476.1]
CBM48+GH13 (1): AAHT65_01120 (GlgB) [XAK53125.1]
CBM50 (11): AAHT65_17070 [XAK52133.1]; AAHT65_14430 [XAK54946.1]; AAHT65_21065 [XAK52845.1]; AAHT65_07745 [XAK54275.1]; AAHT65_18820 [XAK52440.1]; AAHT65_13735 [XAK51534.1]; AAHT65_07685 [XAK54263.1]; AAHT65_16220 (fragment) [XAK52001.1]; AAHT65_13665 [XAK51520.1]; AAHT65_20925 (SafA) [XAK52817.1]; AAHT65_13530 [XAK51497.1]
CBM50+CBM50 (2): AAHT65_11980 [XAK51219.1]; AAHT65_17580 [XAK52217.1]
CBM50+CBM50+CBM50+CBM50 (1): AAHT65_17670 [XAK52234.1]
CBM50+CBM50+CBM50+CBM50+CBM50 (1): AAHT65_11955 [XAK51216.1]
CBM50+CBM50+GH18 (2): AAHT65_09975 [XAK54642.1]; AAHT65_06575 [XAK54853.1]
CBM63 (1): AAHT65_00995 [XAK54788.1]
CBM68+CBM48+GH13 (1): AAHT65_00615 (PulA) [XAK53031.1]